DUMP biosynthesis in Henriciella algicola

Class: Pyrimidine metabolism. Proteins placed by automatic annotation (unreviewed entries).

Sub-pathway: dUMP from dCTP (dUTP route)
Step 2 of 2: dUTP diphosphatase (EC 3.6.1.23). Genes: dut (D1222_12880, A0A399RBD3)
  dUTP + H2O = dUMP + diphosphate + H(+) [RHEA:10248]
